Path2Models BMID000000141434: Inositol phosphate metabolism
Organism: Sordaria macrospora (strain ATCC MYA-333 / DSM 997 / K(L3346) / K-hell)
17 reactions and 14 genes.
The model assigns no subsystems; reactions are grouped by the KEGG pathway of their KEGG reaction, so a group may be only a fragment of its pathway. Arrows are two-way because the pipeline did not curate directions.

1. D-glyceraldehyde-3-phosphate aldose-ketose-isomerase, EC 5.3.1.1
   glycerone phosphate <=> D-glyceraldehyde 3-phosphate  (intracellular)
   Genes: SMAC_02004

2. myo-Inositol:oxygen oxidoreductase, EC 1.13.99.1
   H(+) + H2O + D-glucopyranuronate <=> myo-inositol + dioxygen  (intracellular)
   Genes: SMAC_07955

3. 1D-myo-Inositol 4-phosphate phosphohydrolase, EC 3.1.3.25
   H2O + 1D-myo-inositol 4-phosphate(2-) <=> myo-inositol + phosphate  (intracellular)
   Genes: SMAC_00999 or SMAC_07400

4. 1D-myo-Inositol 3-phosphate phosphohydrolase, EC 3.1.3.25
   H2O + 1D-myo-inositol 3-phosphate(2-) <=> myo-inositol + phosphate  (intracellular)
   Genes: SMAC_00999 or SMAC_07400

5. 1D-myo-Inositol 1-phosphate phosphohydrolase, EC 3.1.3.25
   H2O + 1D-myo-inositol 1-phosphate(2-) <=> myo-inositol + phosphate  (intracellular)
   Genes: SMAC_00999 or SMAC_07400

6. CDP-diacylglycerol:myo-inositol 3-phosphatidyltransferase, EC 2.7.8.11
   H(+) + CMP + a 1-phosphatidyl-1D-myo-inositol <=> myo-inositol + a CDP-diacylglycerol  (intracellular)
   Genes: SMAC_01599

7. 1D-myo-inositol-3-phosphate lyase (isomerizing), EC 5.5.1.4
   beta-D-glucose 6-phosphate(2-) <=> 1D-myo-inositol 3-phosphate(2-)  (intracellular)
   Genes: SMAC_06543

8. ATP:1-phosphatidyl-1D-myo-inositol-4-phosphate 5-phosphotransferase, EC 2.7.1.154, 2.7.1.68
   H(+) + 1-phosphatidyl-1D-myo-inositol 3,4-bisphosphate + ADP <=> 1-phosphatidyl-1D-myo-inositol 4-phosphate + ATP  (intracellular)
   Genes: SMAC_08733

9. ATP:1-Phosphatidyl-1D-myo-inositol 4-phosphotransferase, EC 2.7.1.67
   H(+) + 1-phosphatidyl-1D-myo-inositol 4-phosphate + ADP <=> ATP + a 1-phosphatidyl-1D-myo-inositol  (intracellular)
   Genes: SMAC_02169 or SMAC_04234

10. ATP:1-phosphatidyl-1D-myo-inositol 3-phosphotransferase, EC 2.7.1.137
   H(+) + 1-phosphatidyl-1D-myo-inositol 5-phosphate(3-) + ADP <=> ATP + a 1-phosphatidyl-1D-myo-inositol  (intracellular)
   Genes: SMAC_01337

11. 1-Phosphatidyl-D-myo-inositol inositolphosphohydrolase, EC 3.1.4.3, 4.6.1.13
   H2O + a 1-phosphatidyl-1D-myo-inositol <=> 1,2-diacyl-sn-glycerol + 1D-myo-inositol 1-phosphate(2-)  (intracellular)
   Genes: SMAC_04631

12. 1-Phosphatidyl-1D-myo-inositol-4,5-bisphosphate inositoltrisphosphohydrolase, EC 3.1.4.11
   H2O + 1-phosphatidyl-1D-myo-inositol 3,4-bisphosphate <=> H(+) + 1D-myo-inositol 1,4,5-trisphosphate + 1,2-diacyl-sn-glycerol  (intracellular)
   Genes: SMAC_03962

13. 1-Phosphatidyl-1D-myo-inositol 3-phosphate 3-phosphohydrolase, EC 3.1.3.-, 3.1.3.64
   H2O + 1-phosphatidyl-1D-myo-inositol 5-phosphate(3-) <=> a 1-phosphatidyl-1D-myo-inositol + phosphate  (intracellular)
   Genes: SMAC_01337

14. Phosphatidyl-myo-inositol-4,5-bisphosphate 4-phosphohydrolase, EC 3.1.3.36, 3.1.3.64
   H2O + 1-phosphatidyl-1D-myo-inositol 3,4-bisphosphate <=> 1-phosphatidyl-1D-myo-inositol 4-phosphate + phosphate  (intracellular)
   Genes: SMAC_08733

15. ATP:1-phosphatidyl-1D-myo-inositol-3-phosphate 5-phosphotransferase, EC 2.7.1.150
   H(+) + ADP + 1-phosphatidyl-1D-myo-inositol 3,5-bisphosphate <=> ATP + 1-phosphatidyl-1D-myo-inositol 5-phosphate(3-)  (intracellular)
   Genes: SMAC_04978

16. 3-Oxopropanoate:NAD+ oxidoreductase (decarboxylating, CoA-acetylating), EC 1.2.1.-, 1.2.1.18, 1.2.1.27
   CoA + 3-oxopropanoate + NAD(+) <=> NADH(2-) + CO(2) + acetyl-CoA(4-)  (intracellular)
   Genes: SMAC_04851

17. 3-Oxopropanoate:NADP+ oxidoreductase (decarboxylating, CoA-acetylating), EC 1.2.1.-, 1.2.1.18
   CO(2) + acetyl-CoA(4-) + NADPH <=> CoA + 3-oxopropanoate + NADP(+)  (intracellular)
   Genes: SMAC_04851